MapMan bin: Lipid metabolism > glycerolipid biosynthesis > triacylglycerol > phospholipid:diacylglycerol acyltransferase activities
Species: Oryza brachyantha
Database: MapMan bin assignment (PLAZA 5.0)
Identifier: 5.2.3.2
Parent bin: Lipid metabolism > glycerolipid biosynthesis > triacylglycerol
Child terms with annotated genes: Lipid metabolism > glycerolipid biosynthesis > triacylglycerol > phospholipid:diacylglycerol acyltransferase activities > phospholipid:diacylglycerol acyltransferase (PDAT) (1)

Lipid metabolism > glycerolipid biosynthesis > triacylglycerol > phospholipid:diacylglycerol acyltransferase activities > phospholipid:diacylglycerol acyltransferase (PDAT) (1):
- LOC102703714 (phospholipid:diacylglycerol acyltransferase 1)
